A KEGG organism pathway
Organism: Sporosarcina sp. P33 (Prokaryotes > Bacteria > Bacilli > Sporosarcina)
Projected from a reference pathway through KEGG orthologs, so not all of it need apply to this organism.

## Reactions
* Acrylamide => Acrylic acid. Acrylic acid + Ammonia <=> Acrylamide + H2O (R05551, EC 3.5.1.4). Catalysed by amidase: SporoP33_10005.
* 3-Vinylcatechol => 2-Hydroxy-6-oxoocta-2,4,7-trienoate. 3-Vinylcatechol + Oxygen <=> 2-Hydroxy-6-oxoocta-2,4,7-trienoate (R05404, EC 1.13.11.2). Catalysed by catechol 2,3-dioxygenase: SporoP33_03085.
* 2-Phenylacetamide => Phenylacetic acid. 2-Phenylacetamide + H2O <=> Phenylacetic acid + Ammonia (R02540, EC 3.5.1.4). Catalysed by amidase: SporoP33_10005.

This pathway is Styrene degradation - Sporosarcina sp. P33.
KEGG pathway spor00643
Class: Metabolism > Xenobiotics biodegradation and metabolism
